L-proline biosynthesis in Pediococcus acidilactici DSM 20284

Class: Amino-acid biosynthesis. Proteins placed by automatic annotation (unreviewed entries).

Sub-pathway: L-proline from L-glutamate 5-semialdehyde
Step 1 of 1: pyrroline-5-carboxylate reductase (EC 1.5.1.2). Genes: proC (HMPREF0623_0982, E0NFQ2)
  L-proline + NADP(+) = (S)-1-pyrroline-5-carboxylate + NADPH + 2 H(+) [RHEA:14109]
  L-proline + NAD(+) = (S)-1-pyrroline-5-carboxylate + NADH + 2 H(+) [RHEA:14105]
